# Cellular respiration > oxidative phosphorylation > cytochrome c > CCM cytochrome c maturation system (system I) > apocytochrome-heme assembly complex > component CcmH

Organism: Gossypium hirsutum
Source: MapMan bin assignment (PLAZA 5.0)

Genes assigned to this bin (4):
Gohir.A05G132200 Gohir.A10G081800 Gohir.D05G131700 Gohir.D10G069650

Identifier: 2.4.4.2.3.3
Parent bin: Cellular respiration > oxidative phosphorylation > cytochrome c > CCM cytochrome c maturation system (system I) > apocytochrome-heme assembly complex
